A KEGG organism pathway
Organism: Kitasatospora cathayae (Prokaryotes > Bacteria > Actinomycetota > Kitasatospora)
Projected from a reference pathway through KEGG orthologs, so not all of it need apply to this organism.
Only part of this genome's gene assignments is listed here.

Reactions:
* 2-Oxo-3-hydroxy-4-phosphobutanoate <=> O-Phospho-4-hydroxy-L-threonine. O-Phospho-4-hydroxy-L-threonine + 2-Oxoglutarate <=> 2-Oxo-3-hydroxy-4-phosphobutanoate + L-Glutamate (R05085, EC 2.6.1.52). Catalysed by phosphoserine aminotransferase: serC (O1G21_17410).
* D-Ribose 5-phosphate + D-Glyceraldehyde 3-phosphate + L-Glutamine => Pyridoxal phosphate. D-Ribose 5-phosphate + D-Glyceraldehyde 3-phosphate + L-Glutamine <=> Pyridoxal phosphate + L-Glutamate + 3 H2O + Orthophosphate (R10089, EC 4.3.3.6). Catalysed by pyridoxal 5'-phosphate synthase pdxS subunit: pdxS (O1G21_31140); pyridoxal 5'-phosphate synthase pdxT subunit: pdxT (O1G21_31145).

Name of this pathway: Vitamin B6 metabolism - Kitasatospora cathayae
KEGG pathway kch00750
Class: Metabolism > Metabolism of cofactors and vitamins

Modules complete in this genome:
* Pyridoxal phosphate biosynthesis, R5P + glyceraldehyde-3P + glutamine => pyridoxal-P (M00916)
